Lipid metabolism > glycerolipid biosynthesis > phosphatidylethanolamine > mitochondrial phosphatidylserine decarboxylation pathway > membrane juxtaposition-dependent route > MICOS complex > component DGS1
Malus domestica, MapMan bin assignment (PLAZA 5.0)

Identifier: 5.2.4.3.2.1.3
Parent bin: Lipid metabolism > glycerolipid biosynthesis > phosphatidylethanolamine > mitochondrial phosphatidylserine decarboxylation pathway > membrane juxtaposition-dependent route > MICOS complex

Genes assigned to this bin (1):
- MD03G1163400
